# Nutrient uptake > metal homeostasis > iron > regulation > iron uptake regulator (FIT)

Organism: Musa acuminata
Source: MapMan bin assignment (PLAZA 5.0)

Genes assigned to this bin (1):
- Ma06_g29370

Identifier: 25.4.2.1.5
Parent bin: Nutrient uptake > metal homeostasis > iron > regulation
